Stard3
Organism: Mus musculus (translated from human by orthology)
Identifier: Q61542
Protein name: StAR-related lipid transfer protein 3

Regulation collected from pathway and interaction resources:
1. Signalling regulators without a cited paper, each activates Stard3: Bmx [Wang]
2. Sp1 induces transcription of Stard3 [ExTRI, GEREDB, RegNetwork, TRED, TRRUST, DoRothEA confidence A; PMID 12802284]
3. Binding partners, no direction known: Mospd2 [HINT, IntAct; PMID 33124732, 29858488]; Vapa [ELM, HINT, LMPID, Lit-BM-17; PMID 24105263, 33124732]; Vapb [ELM, HINT, KEGG, LMPID, Lit-BM-17; PMID 24105263, 33124732, 33961781, 26186194]